Glyoxylate and dicarboxylate metabolism in Coccidioides immitis (strain RS)
Subsystem of Path2Models BMID000000141846, a genome-scale metabolic model of Coccidioides immitis (strain RS). It holds 20 reactions and 30 genes.
The model assigns no subsystems; reactions are grouped by the KEGG pathway of their KEGG reaction, so a group may be only a fragment of its pathway. Arrows are two-way because the pipeline did not curate directions.

reaction | equation | compartment | EC | gene rule | PMID
isocitrate hydro-lyase (cis-aconitate-forming) | H2O + cis-aconitate(3-) ⇌ isocitrate(3-) | intracellular | 4.2.1.3 | CIMG_01729 or CIMG_04016 | -
isocitrate glyoxylate-lyase (succinate-forming) | isocitrate(3-) ⇌ succinate(2-) + glyoxylate | intracellular | 4.1.3.1 | CIMG_01988 or CIMG_10137 | -
L-Serine:glyoxylate aminotransferase | L-serine + glyoxylate ⇌ glycine + 3-hydroxypyruvate | intracellular | 2.6.1.45 | CIMG_07122 or CIMG_00924 or CIMG_01885 | -
5,10-Methylenetetrahydrofolate:glycine hydroxymethyltransferase | (6R)-5,10-methylenetetrahydrofolate + H2O + glycine ⇌ L-serine + (6S)-5,6,7,8-tetrahydrofolate | intracellular | 2.1.2.1 | CIMG_00924 or CIMG_01885 or CIMG_06916 | -
glycine synthase | glycine + (6S)-5,6,7,8-tetrahydrofolate + NAD(+) ⇌ NADH(2-) + CO(2) + NH4(+) + (6R)-5,10-methylenetetrahydrofolate | intracellular | 1.4.4.2, 1.8.1.4, 2.1.2.10 | CIMG_09014 or CIMG_06916 | -
Formate:NAD+ oxidoreductase | formate + NAD(+) ⇌ NADH(2-) + CO(2) | intracellular | 1.2.1.2 | CIMG_02650 | -
(S)-malate:NAD+ oxidoreductase | H(+) + NADH(2-) + oxaloacetate ⇌ NAD(+) + (S)-malate | intracellular | 1.1.1.299, 1.1.1.37, 1.1.1.38 | CIMG_02580 or CIMG_05466 | -
acetyl-CoA:glyoxylate C-acetyltransferase (thioester-hydrolysing, carboxymethyl-forming) | H2O + acetyl-CoA(4-) + glyoxylate ⇌ H(+) + CoA + (S)-malate | intracellular | 2.3.3.9, 4.1.3.2 | CIMG_10106 | -
Glycolate:NAD+ oxidoreductase | H(+) + NADH(2-) + glyoxylate ⇌ glycolate + NAD(+) | intracellular | 1.1.1.26, 1.1.1.29, 1.1.1.79 | CIMG_03167 | -
Glycolate:oxygen 2-oxidoreductase | hydrogen peroxide + glyoxylate ⇌ glycolate + dioxygen | intracellular | 1.1.3.-, 1.1.3.15 | CIMG_03167 | -
glycolate:NADP+ oxidoreductase | H(+) + NADPH + glyoxylate ⇌ glycolate + NADP(+) | intracellular | 1.1.1.26, 1.1.1.79 | CIMG_03167 | -
hydrogen-peroxide:hydrogen-peroxide oxidoreductase | 2 H2O + dioxygen ⇌ 2 hydrogen peroxide | intracellular | 1.11.1.21, 1.11.1.6 | CIMG_04336 or CIMG_10158 | -
D-Ribulose 1,5-bisphosphate oxygenase | 2 H(+) + 3-phospho-D-glycerate + 2-phosphonatoglycolate(3-) ⇌ D-ribulose 1,5-bisphosphate(4-) + dioxygen | intracellular | 4.1.1.-, 4.1.1.39 | CIMG_02465 or CIMG_05574 | -
L-Glutamate:ammonia ligase (ADP-forming) | H(+) + L-glutamine zwitterion + ADP + phosphate ⇌ NH4(+) + ATP + L-glutamate | intracellular | 6.3.1.2 | CIMG_09122 or CIMG_10075 | -
Glycine:2-oxoglutarate aminotransferase | 2-oxoglutarate + glycine ⇌ glyoxylate + L-glutamate | intracellular | 2.6.1.4, 2.6.1.44 | CIMG_07122 or CIMG_09124 | -
Formamide amidohydrolase | formamide + H2O ⇌ NH4(+) + formate | intracellular | 3.5.1.49 | CIMG_05578 | -
citrate hydro-lyase (cis-aconitate-forming) | H2O + cis-aconitate(3-) ⇌ citrate | intracellular | 4.2.1.3, 4.2.1.4 | CIMG_01729 or CIMG_04016 | -
acetyl-CoA:oxaloacetate C-acetyltransferase (thioester-hydrolysing) | H2O + acetyl-CoA(4-) + oxaloacetate ⇌ H(+) + CoA + citrate | intracellular | 2.3.3.1, 2.3.3.3, 4.1.3.7 | CIMG_06294 or CIMG_10114 or CIMG_09690 or CIMG_09691 | -
Acetyl-CoA:acetyl-CoA C-acetyltransferase | CoA + acetoacetyl-CoA(4-) ⇌ 2 acetyl-CoA(4-) | intracellular | 2.3.1.16, 2.3.1.9 | CIMG_02262 or CIMG_02874 | -
ATP:(R)-glycerate 3-phosphotransferase | H(+) + 3-phospho-D-glycerate + ADP ⇌ D-glycerate + ATP | intracellular | 2.7.1.31 | CIMG_00534 or CIMG_08690 | -